# RNA processing > RNA modification > tRNA methylation > TRM9-TRM112 tRNA uridine-methyltransferase complex > component TRM112

Organism: Gossypium hirsutum
Source: MapMan bin assignment (PLAZA 5.0)

Genes assigned to this bin (4):
Gohir.A05G267200 Gohir.A06G035600 Gohir.D05G268800 Gohir.D06G036200

Identifier: 16.5.7.4.2
Parent bin: RNA processing > RNA modification > tRNA methylation > TRM9-TRM112 tRNA uridine-methyltransferase complex
